Organism: Falsiroseomonas algicola. Proteins placed by automatic annotation (unreviewed entries).

Sub-pathway: 5-phospho-alpha-D-ribose 1-diphosphate from D-ribose 5-phosphate (route I)
Step 1 of 1: ribose-phosphate diphosphokinase (EC 2.7.6.1). Genes: prs (G3576_18995, A0A6M1LQU8)
  D-ribose 5-phosphate + ATP = 5-phospho-alpha-D-ribose 1-diphosphate + AMP + H(+) [RHEA:15609]

Sub-pathway: 5-phospho-alpha-D-ribose 1-diphosphate from D-ribose 5-phosphate (route II)
Step 3 of 3: ribose 1,5-bisphosphate phosphokinase (EC 2.7.4.23). Genes: phnN (G3576_18220, A0A6M1LP29)
  alpha-D-ribose 1,5-bisphosphate + ATP = 5-phospho-alpha-D-ribose 1-diphosphate + ADP [RHEA:20109]

Pathway: 5-phospho-alpha-D-ribose 1-diphosphate biosynthesis (metabolic intermediate biosynthesis) in Falsiroseomonas algicola.
